Organism: Prunus avium

Inferred computationally, by protein orthology, from the curated rice pathway; names of forms and residue numbers follow that pathway's proteins.

Steps in order:

Step 1: chorismate mutase
Reaction: CRSM [plastid stroma] → prephenate [cytosol]
Catalyst: chorismate mutase [cytosol], chorismate mutase activity (EC 5.4.99.5)
Where:
  CRSM = chorismic acid
  prephenate = prephenic acid
  chorismate mutase = any of CM2, Homologues of chorismate mutase (LOC_OS01G55870.1)
  Homologues of chorismate mutase (LOC_OS01G55870.1) = any of Pav_sc0000220.1_g570.1.mk, CM1
Leads to: step 2

Step 2: prephenate dehydratase
Reaction: prephenate → phenylpyruvate + H2O + CO2
Takes place in: cytosol
Catalyst: Pav_sc0000323.1_g780.1.mk, prephenate dehydratase activity (EC 4.2.1.51)
Where:
  phenylpyruvate = keto-phenylpyruvic acid
Leads to: step 3

Step 3: aromatic amino acid transferase
Reaction: phenylpyruvate + L-Glu → L-Phe + 2OG
Takes place in: cytosol
Catalyst: aminotransferase / tyrosine aminotransferase, aromatic-amino-acid:2-oxoglutarate transaminase activity (EC 2.6.1.57)
Where:
  L-Glu = L-glutamate(1-)
  L-Phe = L-phenylalanine zwitterion
  2OG = 2-oxoglutarate(2-)
  aminotransferase / tyrosine aminotransferase = any of Homologues of aminotransferase / tyrosine transaminase, TAT7
  Homologues of aminotransferase / tyrosine transaminase = any of LOC110746789, TAT7
Leads on, in another pathway, to: Phenylalanine ammonia-lyase

Genes (6): CM1, CM2, LOC110746789, Pav_sc0000220.1_g570.1.mk, Pav_sc0000323.1_g780.1.mk, TAT7

These steps make up the pathway: Phenylalanine biosynthesis I
Plant Reactome R-PAV-1119389; GO: obsolete L-phenylalanine biosynthetic process from chorismate via phenylpyruvate (GO:0033585)

Parent pathway: Amino acid biosynthesis